Organism: Loigolactobacillus coryniformis subsp. torquens DSM 20004 = KCTC 3535. Proteins placed by automatic annotation (unreviewed entries).

Sub-pathway: AMP from IMP
Step 1 of 2: adenylosuccinate synthase (EC 6.3.4.4). Genes: purA (LC20004_00320, A0A2D1KJZ3)
  IMP + L-aspartate + GTP = N(6)-(1,2-dicarboxyethyl)-AMP + GDP + phosphate + 2 H(+) [RHEA:15753]
Step 2 of 2: adenylosuccinate lyase (EC 4.3.2.2). Genes: LC20004_12085 (A0A2D1KR34)
  N(6)-(1,2-dicarboxyethyl)-AMP = fumarate + AMP [RHEA:16853]
  (2S)-2-[5-amino-1-(5-phospho-beta-D-ribosyl)imidazole-4-carboxamido]succinate = 5-amino-1-(5-phospho-beta-D-ribosyl)imidazole-4-carboxamide + fumarate [RHEA:23920]

Pathway: AMP biosynthesis via de novo pathway (purine metabolism) in Loigolactobacillus coryniformis subsp. torquens DSM 20004 = KCTC 3535.
